Tetrahydrofolate biosynthesis in Eimeria maxima

Class: Cofactor biosynthesis. Proteins placed by automatic annotation (unreviewed entries).

Sub-pathway: 7,8-dihydrofolate from 2-amino-4-hydroxy-6-hydroxymethyl-7,8-dihydropteridine diphosphate and 4-aminobenzoate
Step 1 of 2: dihydropteroate synthase (EC 2.5.1.15); 2-amino-4-hydroxy-6-hydroxymethyldihydropteridine diphosphokinase (EC 2.7.6.3). Genes: EMWEY_00055780 (U6M550)
  (7,8-dihydropterin-6-yl)methyl diphosphate + 4-aminobenzoate = 7,8-dihydropteroate + diphosphate [RHEA:19949]
  6-hydroxymethyl-7,8-dihydropterin + ATP = (7,8-dihydropterin-6-yl)methyl diphosphate + AMP + H(+) [RHEA:11412]
